Pathway: Exopolysaccharide biosynthesis - Actinobacillus succinogenes
KEGG pathway asu00543
Organism: Actinobacillus succinogenes (Prokaryotes > Bacteria > other Gammaproteobacteria > Actinobacillus)
Derived from the reference map by orthology, which does not show that the pathway is active here.
Class: Metabolism > Glycan biosynthesis and metabolism

Extracellular polysaccharides or exopolysaccharides (EPS) are diverse macromolecules synthesized by microorganisms and secreted into the surrounding environment. Major parts of biofilms for bacterial communities are formed by exopolysaccharides, such as colonic acid, alginate, Psl polysaccharide, poly-N-acetyl-glucosamine and vibrio polysaccharide. Other examples of EPSs include amylovoran and stewartan in plant-pathogenic bacteria, as well as industrially used xanthan.

Genes
  Asuc_1760: undecaprenyl-phosphate alpha-N-acetylglucosaminyl 1-phosphatetransferase [K02851; EC 2.7.8.33, 2.7.8.35]
  Asuc_0857: glycosyl transferase family 2 [K11936; EC 2.4.1.-]
  Asuc_0384: serine O-acetyltransferase [K00640; EC 2.3.1.30]
